AGORA2 Brachyspira aalborgi PC4597II: Reactions with no subsystem
Organism: Brachyspira aalborgi PC4597II
6 reactions and 2 genes.

1. ATP synthase (four protons for one ATP), periplasmatic (ATPS4pp)
   ADP [cytosol] + 4 H+ [periplasm] + phosphate [cytosol] → ATP [cytosol] + H2O [cytosol] + 3 H+ [cytosol]

2. cytochrome oxidase bd (ubiquinol-8: 2 protons), periplasmatic (CYTBDpp)
   2 H+ [cytosol] + 0.5 O2 [cytosol] + Ubiquinol-8 [cytosol] → H2O [cytosol] + 2 H+ [periplasm] + Ubiquinone-8 [cytosol]

3. NADH dehydrogenase (menaquinone-8 & 0 protons) (NADH10), EC 1.6.5.3
   H+ + Menaquinone 8 + NADH → Menaquinol 8 + NAD+  (cytosol)
   Genes: Brachyspira_aalborgi_PC4597II__.RAST.CDS.903 or Brachyspira_aalborgi_PC4597II__.RAST.CDS.151

4. NADH dehydrogenase (ubiquinone-8 ) (NADH5), EC 1.6.5.3
   H+ + NADH + Ubiquinone-8 → NAD+ + Ubiquinol-8  (cytosol)
   Genes: Brachyspira_aalborgi_PC4597II__.RAST.CDS.903 or Brachyspira_aalborgi_PC4597II__.RAST.CDS.151

5. NADH dehydrogenase (demethylmenaquinone-8 & 0 protons) (NADH9), EC 1.6.5.3
   2-Demethylmenaquinone 8 + H+ + NADH → 2-Demethylmenaquinol 8 + NAD+  (cytosol)
   Genes: Brachyspira_aalborgi_PC4597II__.RAST.CDS.903 or Brachyspira_aalborgi_PC4597II__.RAST.CDS.151

6. bio1
   0.0030965 10-Formyltetrahydrofolate + 0.0030965 2-Demethylmenaquinone 8 + 0.0030965 5-Methyltetrahydrofolate + 0.0030965 acyl carrier protein + 0.025011 Peptidoglycan polymer (n subunits) + 0.0030965 Adenosylcobalamin + 0.42793 L-alanine + 0.0030965 S-Adenosyl-L-methionine + 0.2467 L-arginine + 0.20083 L-asparagine + 0.20083 L-aspartate + 40.1102 ATP + 0.0030965 calcium(2+) + 0.0030965 Chloride + 0.010648 cardiolipin (tetraoctadecanoyl, n-C18:0) + 0.010648 cardiolipin (14-methyl-hexadecanoyl, anteiso-C17) + 0.010648 cardiolipin (15-methyl-hexadecanoyl, iso-C17) + 0.0030965 CoA + 0.0030965 Co2+ + 0.025011 core oligosaccharide lipid A + 0.084104 CTP + 0.0030965 Cu2+ + 0.076147 L-cysteine + 0.023045 dATP + 0.0090037 dCTP + 0.0090037 dGTP + DNA replication + 0.02504 dTDP-L-rhamnose + 0.023045 dTTP + 0.0030965 FAD + 0.0030965 Fe2+ + 0.0030965 Fe3+ + 0.21909 L-glutamine + 0.21909 L-glutamate + 0.50987 Glycine + 0.0030965 Reduced glutathione + 0.13541 GTP + 35.5403 H2O + 0.079264 L-histidine + 0.2418 L-isoleucine + 0.0030965 potassium + 0.02504 KDO(2)-lipid IV(A) with laurate + 0.37539 L-leucine + 0.28544 L-lysine + 0.1278 L-methionine + 0.0030965 magnesium + 0.0030965 Mn2+ + 0.0030965 Menaquinone 8 + 0.0030965 NAD+ + 0.0030965 NADP+ + 0.010648 phosphatidylethanolamine (dioctadecanoyl, n-C18:0) + 0.010648 Phosphatidylethanolamine (14-methyl-hexadecanoyl, anteiso-C17) + 0.010648 Phosphatidylethanolamine (15-methyl-hexadecanoyl, iso-C17) + 0.010648 Phosphatidylglycerol (dioctadecanoyl, n-C18:0) + 0.010648 Phosphatidylglycerol (14-methyl-hexadecanoyl, anteiso-C17) + 0.010648 Phosphatidylglycerol (15-methyl-hexadecanoyl, iso-C17) + 0.15452 L-phenylalanine + 0.0030965 Protoheme + 0.18435 L-proline + Protein biosynthesis + 0.0030965 Putrescine + 0.0030965 Pyridoxal 5-phosphate + 0.0030965 Ubiquinone-8 + 0.0030965 Riboflavin + RNA transcription + 0.17946 L-serine + 0.0030965 Siroheme + 0.0030965 sulfate + 0.0030965 Spermidine + 0.0030965 5,6,7,8-Tetrahydrofolate + 0.0030965 Thiamine diphosphate + 0.21107 L-threonine + 0.047202 L-tryptophan + 0.12068 L-tyrosine + 0.025011 Undecaprenyl diphosphate + 0.090832 UTP + 0.35223 L-valine + 0.0030965 Zinc → 0.025011 Peptidoglycan polymer (n-1 subunits) + 40 ADP + 0.0030965 apoprotein + Produced biomass + 0.0030965 Cobinamide + 0.0030965 5,6-Dimethylbenzimidazole + 40 H+ + 39.9969 phosphate + 0.48462 Diphosphate  (cytosol)

Genes: Brachyspira_aalborgi_PC4597II__.RAST.CDS.903, Brachyspira_aalborgi_PC4597II__.RAST.CDS.151